Lipoprotein biosynthesis (signal peptide cleavage) in Dolichospermum compactum NIES-806

Class: Protein modification. Proteins placed by automatic annotation (unreviewed entries).

Other members. Genes: lspA (NIES806_18830, A0A1Z4V2R9)
